Glycerol degradation via glycerol kinase pathway in Microbacterium telephonicum

Class: Polyol metabolism. Proteins placed by automatic annotation (unreviewed entries).

Sub-pathway: sn-glycerol 3-phosphate from glycerol
Step 1 of 1: glycerol kinase (EC 2.7.1.30). Genes: glpK (C7474_2411, A0A498BVQ6)
  glycerol + ATP = sn-glycerol 3-phosphate + ADP + H(+) [RHEA:21644]
